Organism: Blattella germanica. Proteins placed by automatic annotation (unreviewed entries).

Other members. Genes: PGD (C9D9F5)

Pathway: pentose phosphate pathway (carbohydrate degradation) in Blattella germanica.
